Pathway: Glycosylphosphatidylinositol (GPI)-anchor biosynthesis - Heterocephalus glaber (naked mole-rat)
KEGG pathway hgl00563
Organism: Heterocephalus glaber (naked mole-rat) (Eukaryotes > Animals > Mammals > Rodents)
Genes are placed on KEGG's reference pathway by orthology. The organism may not use every step.
Class: Metabolism > Glycan biosynthesis and metabolism

Cell surface proteins can be attached to the cell membrane via the glycolipid structure called glycosylphosphatidylinositol (GPI) anchor. Hundreds of GPI-anchored proteins have been identified in many eukaryotes ranging from protozoa and fungi to mammals. All protein-linked GPI anchors share a common core structure, characterized by the substructure Man (a1-4) GlcN (a1-6) myo-inositol-1P-lipid. Biosynthesis of GPI anchors proceeds in three stages: (i) preassembly of a GPI precursor in the ER membrane, (ii) attachment of the GPI to the C-terminus of a newly synthesized protein in the lumen of the ER, and (iii) lipid remodeling and/or carbohydrate side-chain modifications in the ER and the Golgi. Defects of GPI anchor biosynthesis gene result in a genetic disorder, paroxysmal nocturnal hemoglobinuria.

GPI-anchor biosynthesis, core oligosaccharide (module M00065, complete in this genome):
1. 1-Phosphatidyl-D-myo-inositol => (GlcNAc)1 (Ino-P)1. UDP-N-acetyl-D-glucosamine + 1-Phosphatidyl-D-myo-inositol <=> UDP + G00143 (R05916, EC 2.4.1.198). Catalysed by phosphatidylinositol N-acetylglucosaminyltransferase subunit A: Piga (101724876); phosphatidylinositol N-acetylglucosaminyltransferase subunit H: Pigh (101719292); phosphatidylinositol N-acetylglucosaminyltransferase subunit C: Pigc (101700079); phosphatidylinositol N-acetylglucosaminyltransferase subunit Q: Pigq (101725434); phosphatidylinositol N-acetylglucosaminyltransferase subunit P: Pigp (101721784); dolichol phosphate-mannose biosynthesis regulatory protein: Dpm2 (101716252); phosphatidylinositol N-acetylglucosaminyltransferase subunit Y: 106009142, Pigy (101726015), 101705251, 101702181, 101699821.
2. (GlcNAc)1 (Ino-P)1 => (GlcN)1 (Ino-P)1. G00143 + H2O <=> G00144 + Acetate (R05917, EC 3.5.1.89). Catalysed by N-acetylglucosaminylphosphatidylinositol deacetylase: Pigl (101703262).
3. (GlcN)1 (Ino-P)1 => (GlcN)1 (Ino(acyl)-P)1. G00144 + Palmitoyl-CoA <=> G00145 + CoA (R05918, EC 2.3.-.-). Catalysed by glucosaminylphosphatidylinositol acyltransferase: Pigw (101702899).
4. (GlcN)1 (Ino(acyl)-P)1 => (GlcN)1 (Ino(acyl)-P)1 (Man)1. Dolichyl phosphate D-mannose + G00145 <=> Dolichyl phosphate + G00146 (R05919, EC 2.4.1.-). Catalysed by GPI mannosyltransferase 1 subunit M: Pigm (101724721); GPI mannosyltransferase 1 subunit X: Pigx (101706286).
5. (GlcN)1 (Ino(acyl)-P)1 (Man)1 <=> (GlcN)1 (Ino(acyl)-P)1 (Man)2. G00146 + Dolichyl phosphate D-mannose <=> G13128 + Dolichyl phosphate (R12350, EC 2.4.1.-). Catalysed by GPI mannosyltransferase 2: Pigv (101716849).
6. (GlcN)1 (Ino(acyl)-P)1 (Man)2 <=> (GlcN)1 (Ino(acyl)-P)1 (Man)2 (EtN)1 (P)1. G13128 + Phosphatidylethanolamine <=> G00148 + 1,2-Diacyl-sn-glycerol (R12351, EC 2.7.-.-). Catalysed by GPI ethanolamine phosphate transferase 1: Pign (101698299).
7. (GlcN)1 (Ino(acyl)-P)1 (Man)2 (EtN)1 (P)1 => (GlcN)1 (Ino(acyl)-P)1 (Man)3 (EtN)1 (P)1. Dolichyl phosphate D-mannose + G00148 <=> Dolichyl phosphate + G00149 (R05922, EC 2.4.1.-). Catalysed by GPI mannosyltransferase 3: Pigb (101715263).
8. (GlcN)1 (Ino(acyl)-P)1 (Man)3 (EtN)1 (P)1 => (GlcN)1 (Ino(acyl)-P)1 (Man)3 (EtN)2 (P)2. Phosphatidylethanolamine + G00149 <=> 1,2-Diacyl-sn-glycerol + G13044 (R08107, EC 2.7.-.-). Catalysed by GPI ethanolamine phosphate transferase 2/3 subunit F: Pigf (101702704); GPI ethanolamine phosphate transferase 3 subunit O: Pigo (101713844).
9. (GlcN)1 (Ino(acyl)-P)1 (Man)3 (EtN)2 (P)2 => (GlcN)1 (Ino(acyl)-P)1 (Man)3 (EtN)3 (P)3. Phosphatidylethanolamine + G13044 <=> 1,2-Diacyl-sn-glycerol + G13152 (R12702, EC 2.7.-.-). Catalysed by GPI ethanolamine phosphate transferase 2/3 subunit F: Pigf; ethanolamine phosphate transferase 2 subunit G: Pigg (101705380).

GPI-anchor remodeling (module M00983, complete in this genome):
1. C22970 => C22971. C22970 + H2O <=> C22971 + Hexadecanoic acid (R13398, EC 3.-.-.-). Catalysed by GPI inositol-deacylase: Pgap1 (101709275).
2. C22971 => C22963. C22971 + H2O <=> C22963 + Ethanolamine phosphate (R13399, EC 3.1.-.-). Catalysed by ethanolamine phosphate phosphodiesterase: Mppe1 (101715603).
3. C22963 => C22964. C22963 + H2O <=> C22964 + Unsaturated fatty acid (R13394, EC 3.1.1.-). Catalysed by post-GPI attachment to proteins factor 3: Pgap3 (101705836).
4. C22964 => C22965. C22964 + Stearoyl-CoA <=> C22965 + CoA (R13396, EC 2.3.1.-). Catalysed by post-GPI attachment to proteins factor 2: Pgap2 (101705489).

Further reactions:
(GlcN)1 (Ino-P)1 => 6-(alpha-D-glucosaminyl)-1D-myo-inositol. G00144 + H2O <=> 6-(alpha-D-glucosaminyl)-1D-myo-inositol + Phosphatidate (R06623, EC 3.1.4.50). Catalysed by glycosylphosphatidylinositol phospholipase D: Gpld1 (101724062).
Dolichyl phosphate D-mannose + (GlcN)1 (Ino(acyl)-P)1 (Man)3 (EtN)1 (P)1 => (GlcN)1 (Ino(acyl)-P)1 (Man)4 (EtN)1 (P)1. Dolichyl phosphate D-mannose + G00149 <=> Dolichyl phosphate + G00140 (R07129, EC 2.4.1.-). Catalysed by GPI mannosyltransferase 4: Pigz (101714762).
(GlcN)1 (Ino(acyl)-P)1 (Man)4 (EtN)1 (P)1 + Phosphatidylethanolamine => (GlcN)1 (Ino(acyl)-P)1 (Man)4 (EtN)2 (P)2. Phosphatidylethanolamine + G00140 <=> 1,2-Diacyl-sn-glycerol + G00141 (R05923, EC 2.7.-.-). Catalysed by GPI ethanolamine phosphate transferase 2/3 subunit F: Pigf; GPI ethanolamine phosphate transferase 3 subunit O: Pigo.
(GlcN)1 (Ino(acyl)-P)1 (Man)4 (EtN)2 (P)2 + Phosphatidylethanolamine => (GlcN)1 (Ino(acyl)-P)1 (Man)4 (EtN)3 (P)3. Phosphatidylethanolamine + G00141 <=> 1,2-Diacyl-sn-glycerol + G00151 (R05924, EC 2.7.-.-). Catalysed by GPI ethanolamine phosphate transferase 2/3 subunit F: Pigf; ethanolamine phosphate transferase 2 subunit G: Pigg.
C22972 => Hexadecanoic acid + C22966. C22972 + H2O <=> C22966 + Hexadecanoic acid (R12687, EC 3.-.-.-). Catalysed by GPI inositol-deacylase: Pgap1.

Other genes on the map:
Gpaa1 (101701181): glycosylphosphatidylinositol anchor attachment 1 [K05289]
Pigk (101707296): phosphatidylinositol glycan anchor biosynthesis class K [K05290]
Pigs (101709905): phosphatidylinositol glycan anchor biosynthesis class S [K05291]
Pigt (101726322): phosphatidylinositol glycan anchor biosynthesis class T [K05292]
Pigu (101709494): phosphatidylinositol glycan anchor biosynthesis class U [K05293]

Compounds on the reference map, across all species:
Palmitoyl-CoA; Ethanolamine phosphate; Phosphatidylethanolamine; 1-Phosphatidyl-D-myo-inositol; (GlcNAc)1 (Ino-P)1; (GlcN)1 (Ino-P)1; (GlcN)1 (Ino(acyl)-P)1; (GlcN)1 (Ino(acyl)-P)1 (Man)1; (GlcN)1 (Ino(acyl)-P)1 (Man)2 (EtN)1 (P)1; (GlcN)1 (Ino(acyl)-P)1 (Man)3 (EtN)1 (P)1; UDP-N-acetyl-D-glucosamine; Dolichyl phosphate D-mannose; 6-(alpha-D-glucosaminyl)-1D-myo-inositol; (GlcN)1 (Ino(acyl)-P)1 (Man)3 (EtN)2 (P)2; (GlcN)1 (Man)3 (EtN)2 (P)2 (protein)1 (Ino-P)1; (GlcN)1 (Ino(acyl)-P)1 (Man)2; (GlcN)1 (Ino(acyl)-P)1 (Man)3 (EtN)3 (P)3 (protein)1; (GlcN)1 (Man)3 (EtN)3 (P)3 (protein)1 (Ino-P)1; (GlcN)1 (Ino(acyl)-P)1 (Man)3 (EtN)3 (P)3

Modules complete in this genome:
GPI-anchor biosynthesis, core oligosaccharide (M00065)
GPI-anchor remodeling (M00983)

Related pathways:
N-Glycan biosynthesis; Glycerophospholipid metabolism
